Organism: Solitalea longa. Proteins placed by automatic annotation (unreviewed entries).

Sub-pathway: L-valine from pyruvate
Step 1 of 4: acetolactate synthase (EC 2.2.1.6). Genes: ilvB (C3K47_12235, A0A2S5A0P1), ilvN (C3K47_12230, A0A2S5A117)
  2 pyruvate + H(+) = (2S)-2-acetolactate + CO2 [RHEA:25249]
Step 2 of 4: ketol-acid reductoisomerase (NADP(+)) (EC 1.1.1.86); ketol-acid reductoisomerase [NAD(P)(+)] (EC 1.1.1.383). Genes: ilvC (C3K47_12225, A0A2S5A0M6)
  (2R)-2,3-dihydroxy-3-methylbutanoate + NADP(+) = (2S)-2-acetolactate + NADPH + H(+) [RHEA:22068]
  (2R,3R)-2,3-dihydroxy-3-methylpentanoate + NADP(+) = (S)-2-ethyl-2-hydroxy-3-oxobutanoate + NADPH + H(+) [RHEA:13493]
Step 3 of 4: dihydroxy-acid dehydratase (EC 4.2.1.9). Genes: ilvD (C3K47_12240, A0A2S5A037)
  (2R,3R)-2,3-dihydroxy-3-methylpentanoate = (S)-3-methyl-2-oxopentanoate + H2O [RHEA:27694]
  (2R)-2,3-dihydroxy-3-methylbutanoate = 3-methyl-2-oxobutanoate + H2O [RHEA:24809]
Step 4 of 4: branched-chain-amino-acid transaminase (EC 2.6.1.42). Genes: ilvE (C3K47_12245, A0A2S5A0X6)
  L-isoleucine + 2-oxoglutarate = (S)-3-methyl-2-oxopentanoate + L-glutamate [RHEA:24801]
  L-leucine + 2-oxoglutarate = 4-methyl-2-oxopentanoate + L-glutamate [RHEA:18321]
  L-valine + 2-oxoglutarate = 3-methyl-2-oxobutanoate + L-glutamate [RHEA:24813]
Step 4 of 4: branched-chain-amino-acid transaminase (EC 2.6.1.42). Genes: C3K47_00375 (A0A2S5A8R9)
  L-isoleucine + 2-oxoglutarate = (S)-3-methyl-2-oxopentanoate + L-glutamate [RHEA:24801]
  L-valine + 2-oxoglutarate = 3-methyl-2-oxobutanoate + L-glutamate [RHEA:24813]
  L-leucine + 2-oxoglutarate = 4-methyl-2-oxopentanoate + L-glutamate [RHEA:18321]

Pathway: L-valine biosynthesis (amino-acid biosynthesis) in Solitalea longa.
